A KEGG organism pathway
Organism: Atta cephalotes (leaf cutting ant) (Eukaryotes > Animals > Insects > Hymenoptera)
The steps and any description are KEGG's general ones. This genome's genes are matched to them by orthology.

Reactions
  Hydrogen selenide => Selenophosphoric acid. ATP + Hydrogen selenide + H2O <=> AMP + Selenophosphoric acid + Orthophosphate (R03595, EC 2.7.9.3). Catalysed by selenide, water dikinase: Sps1 (105623626).
  O-Phosphoseryl-tRNA(Sec) + Selenophosphoric acid => L-Selenocysteinyl-tRNA(Sec). O-Phosphoseryl-tRNA(Sec) + Selenophosphoric acid + H2O <=> L-Selenocysteinyl-tRNA(Sec) + 2 Orthophosphate (R08224, EC 2.9.1.2). Catalysed by O-phospho-L-seryl-tRNASec:L-selenocysteinyl-tRNA synthase: SecS (105621156).
  Selenate => Adenylyl selenate. ATP + Selenate <=> Diphosphate + Adenylyl selenate (R04929, EC 2.7.7.4). Catalysed by 3'-phosphoadenosine 5'-phosphosulfate synthase: 105618955, Papss (105625874).
  Se-Methyl-L-selenocysteine => Methaneselenol. Se-Methyl-L-selenocysteine + H2O <=> Pyruvate + Ammonia + Methaneselenol (R09366, EC 4.4.1.1, 4.4.1.13). Catalysed by kynurenine---oxoglutarate transaminase / cysteine-S-conjugate beta-lyase / glutamine---phenylpyruvate transaminase: Kyat (105618986); cystathionine gamma-lyase: 105623573, Cth (105623576).
  Se-Methyl-L-selenocysteine => Methylselenopyruvate. Se-Methyl-L-selenocysteine + 4-Methylthio-2-oxobutanoic acid <=> Methylselenopyruvate + L-Methionine (R09373, EC 2.6.1.-). Catalysed by kynurenine---oxoglutarate transaminase / cysteine-S-conjugate beta-lyase / glutamine---phenylpyruvate transaminase: Kyat.
  L-Selenocystathionine => Selenohomocysteine. L-Selenocystathionine + H2O <=> Selenohomocysteine + Ammonia + Pyruvate (R04941, EC 4.4.1.13). Catalysed by kynurenine---oxoglutarate transaminase / cysteine-S-conjugate beta-lyase / glutamine---phenylpyruvate transaminase: Kyat.
  L-Selenomethionine => Methaneselenol. L-Selenomethionine + H2O <=> Methaneselenol + Ammonia + 2-Oxobutanoate (R04770, EC 4.4.1.1). Catalysed by cystathionine gamma-lyase: 105623573, Cth.
  L-Selenomethionine => Selenomethionyl-tRNA(Met). ATP + L-Selenomethionine + tRNA(Met) <=> AMP + Diphosphate + Selenomethionyl-tRNA(Met) (R04773, EC 6.1.1.10). Catalysed by methionyl-tRNA synthetase: MetRS (105619085), MetRS-m (105625216).
  Selenite => Hydrogen selenide. Hydrogen selenide + 3 NADP+ + 3 H2O <=> Selenite + 3 NADPH + 5 H+ (R03596, EC 1.8.1.9). Catalysed by thioredoxin reductase (NADPH): Trxr1 (105627120).
  Methylselenic acid => Methaneselenol. 2 NADPH + 2 H+ + Methylselenic acid <=> 2 NADP+ + 2 H2O + Methaneselenol (R09372, EC 1.8.1.9). Catalysed by thioredoxin reductase (NADPH): Trxr1.

This pathway is Selenocompound metabolism - Atta cephalotes (leaf cutting ant).
KEGG pathway acep00450
Class: Metabolism > Metabolism of other amino acids
